A KEGG organism pathway
Organism: Oxynema acuminatum (Prokaryotes > Bacteria > Cyanobacteriota > Oxynema)
The steps and any description are KEGG's general ones. This genome's genes are matched to them by orthology.

Reactions:
- Chloroacetaldehyde => Chloroacetic acid. Chloroacetaldehyde + NAD+ + H2O <=> Chloroacetic acid + NADH + H+ (R05286, EC 1.2.1.3). Catalysed by aldehyde dehydrogenase (NAD+): Oscil6304_3674.
- trans-3-Chloro-2-propene-1-ol => trans-3-Chloroallyl aldehyde. trans-3-Chloro-2-propene-1-ol + NAD+ <=> trans-3-Chloroallyl aldehyde + NADH + H+ (R05233, EC 1.1.1.1). Catalysed by S-(hydroxymethyl)glutathione dehydrogenase / alcohol dehydrogenase: Oscil6304_0594; acetaldehyde dehydrogenase / alcohol dehydrogenase: Oscil6304_2900.
- trans-3-Chloroallyl aldehyde => trans-3-Chloroacrylic acid. trans-3-Chloroallyl aldehyde + H2O <=> trans-3-Chloroacrylic acid + 2 H+ (R05237, EC 1.2.1.3). Catalysed by aldehyde dehydrogenase (NAD+): Oscil6304_3674.
- cis-3-Chloro-2-propene-1-ol => cis-3-Chloroallyl aldehyde. cis-3-Chloro-2-propene-1-ol + NAD+ <=> cis-3-Chloroallyl aldehyde + NADH + H+ (R05234, EC 1.1.1.1). Catalysed by S-(hydroxymethyl)glutathione dehydrogenase / alcohol dehydrogenase: Oscil6304_0594; acetaldehyde dehydrogenase / alcohol dehydrogenase: Oscil6304_2900.
- cis-3-Chloroallyl aldehyde => cis-3-Chloroacrylic acid. cis-3-Chloroallyl aldehyde + H2O <=> cis-3-Chloroacrylic acid + 2 H+ (R05238, EC 1.2.1.3). Catalysed by aldehyde dehydrogenase (NAD+): Oscil6304_3674.

The pathway described above: Chloroalkane and chloroalkene degradation - Oxynema acuminatum
KEGG pathway oac00625
Class: Metabolism > Xenobiotics biodegradation and metabolism
